A KEGG organism pathway
Organism: Momordica charantia (bitter melon) (Eukaryotes > Plants > Eudicots > Cucumber family)
The steps and any description are KEGG's general ones. This genome's genes are matched to them by orthology.

Reaction sequence 1
(1) D-Fructose 6-phosphate => D-Mannose 6-phosphate. D-Mannose 6-phosphate <=> D-Fructose 6-phosphate (R00772, EC 5.3.1.8). Catalysed by mannose-6-phosphate isomerase: 111010321, MEE31 (111013172).
(2) D-Mannose 6-phosphate <=> D-Mannose 1-phosphate (R01818, EC 5.4.2.8). Catalysed by phosphomannomutase: PMM (111023096).
(3) D-Mannose 1-phosphate => GDP-mannose. GTP + D-Mannose 1-phosphate <=> Diphosphate + GDP-mannose (R00885, EC 2.7.7.13). Catalysed by mannose-1-phosphate guanylyltransferase: CYT1 (111006376), 111007034, 111018336.
(4) GDP-mannose <=> GDP-L-galactose (R00889, EC 5.1.3.18). Catalysed by GDP-D-mannose 3', 5'-epimerase: GME (111013089).
(5) GDP-L-galactose => beta-L-Galactose 1-phosphate. GDP-L-galactose + D-Mannose 1-phosphate <=> beta-L-Galactose 1-phosphate + GDP-mannose (R07678, EC 2.7.7.69). Catalysed by GDP-L-galactose phosphorylase: 111010571, 111010781.
(6) beta-L-Galactose 1-phosphate => L-Galactose. beta-L-Galactose 1-phosphate + H2O <=> L-Galactose + Orthophosphate (R07674, EC 3.1.3.93). Catalysed by inositol-phosphate phosphatase / L-galactose 1-phosphate phosphatase: 111005250, 111012748; inositol-phosphate phosphatase / L-galactose 1-phosphate phosphatase / histidinol-phosphatase: IMPL2 (111015418).
(7) L-Galactose => L-Galactono-1,4-lactone. L-Galactose + NAD+ <=> L-Galactono-1,4-lactone + NADH + H+ (R07675, EC 1.1.1.316). Catalysed by L-galactose dehydrogenase: 111022462.
(8) L-Galactono-1,4-lactone => Ascorbate. L-Galactono-1,4-lactone + 2 Ferricytochrome c <=> Ascorbate + 2 Ferrocytochrome c + 2 H+ (R00640, EC 1.3.2.3). Catalysed by L-galactono-1,4-lactone dehydrogenase: GLDH (111021307).

Reaction sequence 2
(1) myo-Inositol => D-Glucuronate. myo-Inositol + Oxygen <=> D-Glucuronate + H2O (R01184, EC 1.13.99.1). Catalysed by inositol oxygenase: 111014416, 111016907, MIOX5 (111021928).
(2) D-Glucuronate <=> D-Glucuronate 1-phosphate. ATP + D-Glucuronate <=> ADP + D-Glucuronate 1-phosphate (R01476, EC 2.7.1.43). Catalysed by glucuronokinase: 111006619.
(3) D-Glucuronate 1-phosphate => UDP-glucuronate. UTP + D-Glucuronate 1-phosphate <=> Diphosphate + UDP-glucuronate (R01381, EC 2.7.7.64). Catalysed by UDP-sugar pyrophosphorylase: USP (111011819).

Reaction sequence 3
(1) UDP-glucose => UDP-glucuronate. UDP-glucose + H2O + 2 NAD+ <=> UDP-glucuronate + 2 NADH + 2 H+ (R00286, EC 1.1.1.22). Catalysed by UDPglucose 6-dehydrogenase: UGD1 (111005095), 111007487, 111014176.
(2) UDP-glucuronate <=> UDP-D-galacturonate (R01385, EC 5.1.3.6). Catalysed by UDP-glucuronate 4-epimerase: 111011550, GAE4 (111016152), 111020405.

Further reactions
* D-Glucuronate <=> L-Gulonate. L-Gulonate + NADP+ <=> D-Glucuronate + NADPH + H+ (R01481, EC 1.1.1.2). Catalysed by alcohol dehydrogenase (NADP+): 111013569, 111013741.
* L-Gulono-1,4-lactone => L-xylo-Hexulonolactone. L-Gulono-1,4-lactone + Oxygen <=> L-xylo-Hexulonolactone + Hydrogen peroxide (R03184, EC 1.1.3.8). Catalysed by L-gulonolactone oxidase: 111013948.
* D-Glucuronolactone <=> D-Glucarate. D-Glucuronolactone + NAD+ + 2 H2O <=> D-Glucarate + NADH + H+ (R02957, EC 1.2.1.3). Catalysed by aldehyde dehydrogenase (NAD+): ALDH3H1 (111005072), ALDH2B4 (111007279), ALDH3F1 (111008156), 111017407, 111025564; aldehyde dehydrogenase family 7 member A1: ALDH7B4 (111021324).
* 2,5-Dioxopentanoate <=> 2-Oxoglutarate. 2,5-Dioxopentanoate + NADP+ + H2O <=> 2-Oxoglutarate + NADPH + H+ (R00264, EC 1.2.1.3). Catalysed by aldehyde dehydrogenase (NAD+): ALDH3H1, ALDH2B4, ALDH3F1, 111017407, 111025564.
* Ascorbate => Dehydroascorbate. Oxygen + 2 Ascorbate <=> 2 Dehydroascorbate + 2 H2O (R00068, EC 1.10.3.3). Catalysed by L-ascorbate oxidase: 111008621, 111021193, 111021199, 111024072.
* Dehydroascorbate <=> Ascorbate. Dehydroascorbate + 2 Glutathione <=> Glutathione disulfide + Ascorbate (R01108, EC 1.8.5.1). Catalysed by glutathione dehydrogenase/transferase: 111010278, 111010279, DHAR3 (111013239).
* Monodehydroascorbate => Ascorbate. NAD+ + 2 Ascorbate <=> NADH + 2 Monodehydroascorbate + H+ (R00095, EC 1.6.5.4). Catalysed by monodehydroascorbate reductase (NADH): MDAR4 (111006548), 111012803, 111013604, 111014281, MDAR6 (111023941).
* Ascorbate => Dehydroascorbate. Ascorbate + 2 Ferricytochrome c <=> Dehydroascorbate + 2 Ferrocytochrome c + 2 H+ (R07679, EC 1.3.2.3). Catalysed by L-galactono-1,4-lactone dehydrogenase: GLDH.
* Ascorbate => Monodehydroascorbate. 2 Ascorbate + Hydrogen peroxide <=> 2 Monodehydroascorbate + 2 H2O (R09540, EC 1.11.1.11). Catalysed by L-ascorbate peroxidase: APX6 (111004683), APX5 (111005573), APX3 (111007684), TAPX (111011899), 111015531, 111025487.
* GDP-mannose <=> GDP-L-gulose (R07672, EC 5.1.3.18). Catalysed by GDP-D-mannose 3', 5'-epimerase: GME.
* GDP-L-gulose <=> GDP-L-galactose (R07673, EC 5.1.3.-). Catalysed by GDP-D-mannose 3', 5'-epimerase: GME.
* L-Galactonate <=> D-Galacturonate. L-Galactonate + NADP+ <=> D-Galacturonate + NADPH + H+ (R07676, EC 1.1.1.365). Catalysed by D-galacturonate reductase: 111023026.

Compounds on the reference map, across all species
Pyruvate; 2-Oxoglutarate; UDP-glucose; Ascorbate; GDP-mannose; myo-Inositol; UDP-glucuronate; D-Glucuronate; D-Arabinose; D-Xylulose 5-phosphate; L-Arabinose; D-Galacturonate; 2,5-Dioxopentanoate; L-Arabinonate; D-Tagaturonate; UDP-D-galacturonate; 3-Dehydro-L-gulonate; D-Arabinono-1,4-lactone; 5-Dehydro-4-deoxy-D-glucarate; 2-Dehydro-3-deoxy-L-arabinonate; L-Gulonate; D-Glucarate; D-Arabinonate; D-Galactarate; L-Gulono-1,4-lactone; Monodehydroascorbate; L-Ribulose 5-phosphate; L-Arabinono-1,4-lactone; L-Galactono-1,4-lactone; 2-Hydroxy-3-oxopropanoate; Threonate; L-Galactose; GDP-L-galactose; D-Glucuronolactone; beta-D-Glucuronoside; 3-Dehydro-L-threonate; L-xylo-Hexulonolactone; L-Xylulose 5-phosphate; 2-Dehydro-3-deoxy-D-xylonate; 2-Dehydro-3-deoxy-D-glucarate; 1-Phospho-alpha-D-galacturonate; (4R,5S)-4,5,6-Trihydroxy-2,3-dioxohexanoate; D-Glucuronate 1-phosphate; L-Xylonate; L-Lyxonate; Dehydroascorbate; Dehydro-D-arabinono-1,4-lactone; 3-Dehydro-L-gulonate 6-phosphate; L-Gulose; L-Gulose 1-phosphate; GDP-L-gulose; beta-L-Galactose 1-phosphate; L-Galactonate; L-Ascorbate 6-phosphate; D-Galactaro-1,5-lactone; D-Galactaro-1,4-lactone; L-Galactono-1,5-lactone

The pathway described above: Ascorbate and aldarate metabolism - Momordica charantia (bitter melon)
KEGG pathway mcha00053
Class: Metabolism > Carbohydrate metabolism

Modules complete in this genome
* Ascorbate biosynthesis, plants, fructose-6P => ascorbate (M00114)
* UDP-GlcA/GalA biosynthesis, UDP-Glc => UDP-GlcA => UDP-GalA (M00999)
* UDP-GlcA biosynthesis, myo-inositol => GlcA => UDP-GlcA (M00994)

Related pathways
* Citrate cycle (TCA cycle); Pentose and glucuronate interconversions; Fructose and mannose metabolism; Amino sugar and nucleotide sugar metabolism; Glyoxylate and dicarboxylate metabolism
